Cryptococcus neoformans var. grubii H99 (sysyboom/iCNG99): Methane metabolism
Organism: Cryptococcus neoformans
21 reactions and 24 genes.

1. L-Serine:glyoxylate aminotransferase (R00588_p), EC 2.6.1.45
   L-Serine + Glyoxylate ⇌ Hydroxypyruvate + Glycine  (peroxisome)
   Genes: CNAG_07808
   Note: homology;annotation

2. D-phosphoglycerate 2,3-phosphomutase (R01518_c), EC 5.4.2.11, 5.4.2.12
   2-Phospho-D-glycerate ⇌ 3-Phospho-D-glycerate  (cytoplasm)
   Genes: CNAG_06900
   Note: homology;annotation

3. ATP:acetate phosphotransferase (R00315_c), EC 2.7.2.1, 2.7.2.15
   ATP + Acetate ⇌ ADP + Acetyl phosphate  (cytoplasm)
   Genes: CNAG_06432
   Note: homology;annotation;merlin

4. S-(hydroxymethyl)glutathione dehydrogenase (R06983_c), EC 1.1.1.284
   S-(Hydroxymethyl)glutathione + NAD+ → S-Formylglutathione + NADH + H+  (cytoplasm)
   Genes: CNAG_06168
   Note: homology;annotation

5. S-Formylglutathione hydrolase (R00527_c), EC 3.1.2.12
   S-Formylglutathione + H2O → H+ + Glutathione + Formate  (cytoplasm)
   Genes: CNAG_06170
   Note: homology;annotation

6. Methanol:oxygen oxidereductase (R00608_c), EC 1.1.3.13
   Oxygen + Methanol → Hydrogen peroxide + Formaldehyde  (cytoplasm)
   Genes: CNAG_06081

7. D-Xylulose-5-phosphate:formaldehyde glycolaldehydetransferase (R01440_c), EC 2.2.1.3
   Formaldehyde + D-Xylulose 5-phosphate → Glycerone + D-Glyceraldehyde 3-phosphate  (cytoplasm)
   Genes: CNAG_02552 or CNAG_07445 or CNAG_06172
   Note: homology;annotation

8. D-fructose-1,6-bisphosphate D-glyceraldehyde-3-phosphate-lyase (glycerone-phosphate-forming) (R01068_c), EC 4.1.2.13
   D-Fructose 1,6-bisphosphate ⇌ Glycerone phosphate + D-Glyceraldehyde 3-phosphate  (cytoplasm)
   Genes: CNAG_06770 or CNAG_01675
   Note: homology;annotation

9. D-Glycerate:NAD+ 2-oxidoreductase (R01388_c), EC 1.1.1.26, 1.1.1.29, 1.1.1.81
   NAD+ + D-Glycerate ⇌ NADH + Hydroxypyruvate + H+  (cytoplasm)
   Genes: CNAG_05979 or CNAG_01794 or CNAG_01777 or CNAG_00836
   Note: homology;annotation

10. D-Glycerate:NAD+ 2-oxidoreductase (R01388_m), EC 1.1.1.26, 1.1.1.29, 1.1.1.81
   NAD+ + D-Glycerate ⇌ NADH + Hydroxypyruvate + H+  (mitochondria)
   Genes: CNAG_05979 or CNAG_01794 or CNAG_01777 or CNAG_00836
   Note: homology;annotation

11. 3-Phosphoserine:2-oxoglutarate aminotransferase (R04173_c), EC 2.6.1.52
   O-Phospho-L-serine + 2-Oxoglutarate ⇌ L-Glutamate + 3-Phosphonooxypyruvate  (cytoplasm)
   Genes: CNAG_05398
   Note: homology;annotation

12. (S)-malate:NAD+ oxidoreductase (R00342_c), EC 1.1.1.37, 1.1.1.299
   NAD+ + (S)-Malate ⇌ Oxaloacetate + NADH + H+  (cytoplasm)
   Genes: CNAG_03266 or CNAG_03225
   Note: homology;annotation

13. (2R)-3-sulfolactate:NAD+ oxidoreductase (R07136_c), EC 1.1.1.37, 1.1.1.337
   NAD+ + (2R)-3-Sulfolactate ⇌ NADH + H+ + 3-Sulfopyruvate  (cytoplasm)
   Genes: CNAG_03266 or CNAG_03225
   Note: homology;annotation

14. (S)-malate:NAD+ oxidoreductase (R00342_m), EC 1.1.1.37, 1.1.1.299
   NAD+ + (S)-Malate ⇌ Oxaloacetate + NADH + H+  (mitochondria)
   Genes: CNAG_03266 or CNAG_03225
   Note: homology;annotation

15. (2R)-3-sulfolactate:NAD+ oxidoreductase (R07136_m), EC 1.1.1.37, 1.1.1.337
   NAD+ + (2R)-3-Sulfolactate ⇌ NADH + H+ + 3-Sulfopyruvate  (mitochondria)
   Genes: CNAG_03266 or CNAG_03225
   Note: homology;annotation

16. 2-phospho-D-glycerate hydro-lyase (phosphoenolpyruvate-forming) (R00658_c), EC 4.2.1.11
   2-Phospho-D-glycerate ⇌ Phosphoenolpyruvate + H2O  (cytoplasm)
   Genes: CNAG_03072 or CNAG_06868
   Note: homology;annotation

17. 3-Phospho-D-glycerate:NAD+ 2-oxidoreductase (R01513_m), EC 1.1.1.95
   NAD+ + 3-Phospho-D-glycerate ⇌ NADH + H+ + 3-Phosphonooxypyruvate  (mitochondria)
   Genes: CNAG_00774
   Note: homology;annotation

18. ATP:D-fructose-6-phosphate 1-phosphotransferase (R00756_c), EC 2.7.1.11
   D-Fructose 6-phosphate + ATP → H+ + D-Fructose 1,6-bisphosphate + ADP  (cytoplasm)
   Genes: CNAG_04676
   Note: homology;annotation

19. D-Fructose-1,6-bisphosphate 1-phosphohydrolase (R00762_c), EC 3.1.3.11
   H2O + D-Fructose 1,6-bisphosphate → Orthophosphate + D-Fructose 6-phosphate  (cytoplasm)
   Genes: CNAG_00057
   Note: homology;annotation

20. 5,10-Methylenetetrahydrofolate:glycine hydroxymethyltransferase (R00945_m), EC 2.1.2.1
   H2O + Glycine + 5,10-Methylenetetrahydrofolate ⇌ Tetrahydrofolate + L-Serine  (mitochondria)
   Genes: CNAG_04601
   Note: homology;annotation

21. 5,10-methylenetetrahydromethanopterin:glycine hydroxymethyltransferase (R09099_m), EC 2.1.2.1
   L-Serine + 5,6,7,8-Tetrahydromethanopterin ⇌ H2O + H+ + Glycine + 5,10-Methylenetetrahydromethanopterin  (mitochondria)
   Genes: CNAG_04601
   Note: homology;annotation